L-lysine biosynthesis via DAP pathway in Salinibacter ruber DSM 13855

Class: Amino-acid biosynthesis. Proteins placed by automatic annotation (unreviewed entries).

Sub-pathway: (S)-tetrahydrodipicolinate from L-aspartate
Step 1 of 4: aspartate kinase (EC 2.7.2.4). Genes: lysC (SRU_1745, Q2S1R8), lysC (SRU_0481, Q2S5A5)
  L-aspartate + ATP = 4-phospho-L-aspartate + ADP [RHEA:23776]
Step 1 of 4: aspartate kinase (EC 2.7.2.4); homoserine dehydrogenase (EC 1.1.1.3). Genes: SRU_0691 (Q2S4Q2)
  L-aspartate + ATP = 4-phospho-L-aspartate + ADP [RHEA:23776]
  L-homoserine + NAD(+) = L-aspartate 4-semialdehyde + NADH + H(+) [RHEA:15757]
  L-homoserine + NADP(+) = L-aspartate 4-semialdehyde + NADPH + H(+) [RHEA:15761]

Sub-pathway: DL-2,6-diaminopimelate from LL-2,6-diaminopimelate
Step 1 of 1: diaminopimelate epimerase (EC 5.1.1.7). Genes: dapF (SRU_1415, Q2S2P2)
  (2S,6S)-2,6-diaminopimelate = meso-2,6-diaminopimelate [RHEA:15393]

Not placed at a step:
Other members. Genes: SRU_0301 (Q2S5T4)
